Carbohydrate-active enzymes of one genome, by CAZy family (locus or protein name [GenBank protein]).
Glycoside Hydrolases (GH) in 38 proteins; GlycosylTransferases (GT) in 30 proteins; Carbohydrate Esterases (CE) in 3 proteins; Auxiliary Activitys (AA) in 1 proteins; Carbohydrate-Binding Modules (CBM) in 10 proteins

GH1
  LLDRC3_pA045 [QTP13122.1]
  LLDRC3_1119 [QTP11890.1]
  LLDRC3_1719 [QTP12474.1]
  LLDRC3_0229 [QTP11010.1]
  LLDRC3_0908 [QTP11684.1]
  LLDRC3_1088 [QTP11859.1]
  LLDRC3_0492 [QTP11271.1]
GH2
  LLDRC3_2050 [QTP12800.1]
GH3
  LLDRC3_0599 [QTP11378.1]
GH13
  LLDRC3_0898 [QTP11674.1]
  LLDRC3_1085 [QTP11856.1]
  LLDRC3_0901 [QTP11677.1]
  LLDRC3_0900 [QTP11676.1]
  LLDRC3_1268 [QTP12034.1]
GH20
  LLDRC3_1084 [QTP11855.1]
GH23
  LLDRC3_1923 [QTP12676.1]
GH25
  LLDRC3_0272 [QTP11053.1]
  LLDRC3_1383 [QTP12141.1]
GH25+CBM50+CBM50
  LLDRC3_1544 [QTP12301.1]
  LLDRC3_0580 [QTP11359.1]
GH38
  LLDRC3_1080 [QTP11851.1]
GH43+CBM91
  LLDRC3_1073 [QTP11844.1]
GH65
  LLDRC3_0902 [QTP11678.1]
  LLDRC3_0504 [QTP11283.1]
GH73
  LLDRC3_1158 [QTP11927.1]
  LLDRC3_0651 [QTP11430.1]
GH73+CBM50+CBM50+CBM50
  LLDRC3_0639 [QTP11418.1]
  LLDRC3_0321 [QTP11100.1]
GH77
  LLDRC3_1847 [QTP12600.1]
GH85+CBM32
  LLDRC3_1086 [QTP11857.1]
GH92
  LLDRC3_1077 [QTP11848.1]
GH125
  LLDRC3_1079 [QTP11850.1]
GH170
  LLDRC3_1394 [QTP12152.1]
  LLDRC3_0225 [QTP11006.1]
GHnc
  LLDRC3_pB11 (Tra11) [QTP13191.2]
GT2
  LLDRC3_0268 [QTP11049.1]
  LLDRC3_0253 [QTP11034.1]
  LLDRC3_1662 [QTP12417.1]
  LLDRC3_1618 [QTP12374.1]
  LLDRC3_1474 [QTP12231.1]
  LLDRC3_0269 [QTP11050.1]
  LLDRC3_1863 [QTP12616.1]
  LLDRC3_1253 [QTP12020.1]
  LLDRC3_1122 [QTP11893.1]
  LLDRC3_0111 [QTP10895.1]
  LLDRC3_0260 [QTP11041.1]
GT4
  LLDRC3_1124 [QTP11895.1]
  LLDRC3_2201 [QTP12949.1]
  LLDRC3_1615 [QTP12371.1]
  LLDRC3_2200 [QTP12948.1]
  LLDRC3_0252 [QTP11033.1]
  LLDRC3_1125 [QTP11896.1]
  LLDRC3_0258 [QTP11039.1]
  LLDRC3_0256 [QTP11037.1]
  LLDRC3_0264 [QTP11045.2]
GT5
  LLDRC3_1844 [QTP12597.1]
GT28
  LLDRC3_0990 [QTP11765.1]
GT35
  LLDRC3_1843 [QTP12596.1]
GT51
  LLDRC3_2173 [QTP12922.1]
  LLDRC3_0461 [QTP11240.1]
  LLDRC3_0641 [QTP11420.1]
GT119
  LLDRC3_1874 [QTP12627.1]
  LLDRC3_1653 [QTP12408.1]
  LLDRC3_1643 [QTP12399.1]
GTnc
  LLDRC3_0259 [QTP11040.1]
CE4
  LLDRC3_0332 [QTP11111.1]
  LLDRC3_1861 [QTP12614.1]
CE9
  LLDRC3_1184 [QTP11953.1]
AA10
  LLDRC3_2019 (fragment) [QTP12769.1]
CBM34+GH13
  LLDRC3_0897 [QTP11673.1]
  LLDRC3_1842 [QTP12595.1]
CBM48+GH13
  LLDRC3_0150 [QTP10932.1]
CBM50
  LLDRC3_1621 [QTP12377.1]

Name of this entry: Lactococcus lactis subsp. lactis DRC3.